L-arginine degradation via AST pathway in Caulobacter endophyticus

Class: Amino-acid degradation. Proteins placed by automatic annotation (unreviewed entries).

Sub-pathway: L-glutamate and succinate from L-arginine
Step 2 of 5: N-succinylarginine dihydrolase (EC 3.5.3.23). Genes: astB (DDF67_15790, A0A2T9JS25)
  N(2)-succinyl-L-arginine + 2 H2O + 2 H(+) = N(2)-succinyl-L-ornithine + 2 NH4(+) + CO2 [RHEA:19533]
